One subsystem of EMBL GEMs Brevibacillus panacihumi W25, a genome-scale metabolic model of Brevibacillus panacihumi W25: 3 reactions and 4 genes.
The model file names no subsystems; reactions are grouped by the subsystem or pathway that their identifiers have in BiGG, VMH, KEGG or MetaCyc, so a group may be only a fragment of its pathway.

1. Adenylate kinase (d form)
   DAMP + DATP ⇌ 2 DADP  (cytosol)
   Genes: WP_023558722.1

2. Nucleoside-diphosphate kinase (ATP dIDP), EC 2.7.4.6
   ATP + DIDP → ADP + DITP  (cytosol)
   Genes: WP_023554426.1

3. Sulfate adenylyltransferase, EC 2.7.7.4
   ATP + H+ + Sulfate → Adenosine 5'-phosphosulfate + Diphosphate  (cytosol)
   Genes: WP_023556470.1 or WP_035316075.1

Genes: WP_023558722.1, WP_023554426.1, WP_023556470.1, WP_035316075.1

Subsystem: Nucleotides